superpathway of chorismate metabolism in Flavobacterium frigidarium
Subsystem of Flavobacterium_frigidarium_A8_bc54_testmultiplegenomes (TheMEMOLab/SalmonMicrobialGenomeAtlas_SMGA), a genome-scale metabolic model of Flavobacterium frigidarium. It holds 3 reactions and 7 genes.
The model file names no subsystems; reactions are grouped by the subsystem or pathway that their identifiers have in BiGG, VMH, KEGG or MetaCyc, so a group may be only a fragment of its pathway.

1. GTP 7 8 8 9 dihydrolase (R_rxn00299), EC 3.5.4.16
   H2O + GTP => H+ + Formate + 2-Amino-4-hydroxy-6-(erythro-1,2,3-trihydroxypropyl)dihydropteridine triphosphate  (cytosol)
   Genes: Flavobacterium_frigidarium_A8_bc54__testmultiplegenomes.RAST.CDS.2023 or Flavobacterium_frigidarium_A8_bc54__testmultiplegenomes.RAST.CDS.2097 or Flavobacterium_frigidarium_A8_bc54__testmultiplegenomes.RAST.CDS.3647 or Flavobacterium_frigidarium_A8_bc54__testmultiplegenomes.RAST.CDS.2022 or Flavobacterium_frigidarium_A8_bc54__testmultiplegenomes.RAST.CDS.3648

2. 1 4 dihydroxy 2 naphthoate octaprenyltransferase (R_rxn08333), EC 2.5.1.74
   1,4-Dihydroxy-2-naphthoate + All-trans-Octaprenyl diphosphate => Diphosphate + CO2 + 2-Demethylmenaquinol 8  (cytosol)
   Genes: Flavobacterium_frigidarium_A8_bc54__testmultiplegenomes.RAST.CDS.3405

3. ADOMET DMK METHYLTRANSFER RXNc (R_rxn08130), EC 2.1.1.163
   S-Adenosyl-L-methionine + 2-Demethylmenaquinol 8 <=> H+ + S-Adenosyl-L-homocysteine + Menaquinol 8  (cytosol)
   Genes: Flavobacterium_frigidarium_A8_bc54__testmultiplegenomes.RAST.CDS.1518

Genes: Flavobacterium_frigidarium_A8_bc54__testmultiplegenomes.RAST.CDS.2023, Flavobacterium_frigidarium_A8_bc54__testmultiplegenomes.RAST.CDS.2097, Flavobacterium_frigidarium_A8_bc54__testmultiplegenomes.RAST.CDS.3647, Flavobacterium_frigidarium_A8_bc54__testmultiplegenomes.RAST.CDS.2022, Flavobacterium_frigidarium_A8_bc54__testmultiplegenomes.RAST.CDS.3648, Flavobacterium_frigidarium_A8_bc54__testmultiplegenomes.RAST.CDS.1518, Flavobacterium_frigidarium_A8_bc54__testmultiplegenomes.RAST.CDS.3405